FAD biosynthesis in Vibrio hangzhouensis

Class: Cofactor biosynthesis. Proteins placed by automatic annotation (unreviewed entries).

Sub-pathway: FAD from FMN
Step 1 of 1: FAD synthase (EC 2.7.7.2); riboflavin kinase (EC 2.7.1.26). Genes: SAMN04488244_103131 (A0A1H5UE69)
  FMN + ATP + H(+) = FAD + diphosphate [RHEA:17237]
  riboflavin + ATP = FMN + ADP + H(+) [RHEA:14357]
